GMP biosynthesis in Affinibrenneria salicis

Class: Purine metabolism. Proteins placed by automatic annotation (unreviewed entries).

Sub-pathway: GMP from XMP (L-Gln route)
Step 1 of 1: GMP synthase (glutamine-hydrolyzing) (EC 6.3.5.2). Genes: guaA (FJU30_23625, A0A5J5FRF0)
  XMP + L-glutamine + ATP + H2O = GMP + L-glutamate + AMP + diphosphate + 2 H(+) [RHEA:11680]
